Regulon: STY1 targets
Species: Arabidopsis thaliana
Database: PlantRegMap
Transcription factor gene: AT3G51060

Targets with a motif in open or footprinted chromatin (90):
ABCB26, ACO3, ADA2A, AMT1;1, AT1G02320, AT1G02830, AT1G06149, AT1G06240, AT1G06900, AT1G09470, AT1G09480, AT1G10110, AT1G10652, AT1G22403, AT1G31620, AT1G50450, AT1G60900, AT1G61910, AT1G63820, AT1G64618, AT1G70600, AT1G71110, AT1G74060, AT2G18090, AT2G21200,
AT2G28660, AT2G34970, AT2G38070, AT2G40205, AT2G40430, AT2G41780, AT3G07750, AT3G14100, AT3G14600, AT3G18190, AT3G29240, AT3G54625, AT3G62240, AT4G00890, AT4G13500, AT4G14230, AT4G16500, AT4G16510, AT4G19130, AT4G19140, AT4G19530, AT4G28990, AT4G36130, AT5G01750, AT5G03320,
AT5G05890, AT5G18840, AT5G22070, AT5G25752, AT5G25754, AT5G25757, AT5G43720, AT5G43725, AT5G51220, AT5G61330, AT5G67150, ATG3, BZIP25, CAT5, CYCA1;2, DNF, EMB1444, ERF1-2, EXPB1, HB5, HY5, IDN2, ISU2, LOS2, NAC017,
NUDX27, PEX4, PGY1, PORA, PRXCA, RIN13, RPL34, RPS17, SAD2, SLP2, TRFL7, TRM9, UBA1A, UBP20, UBQ5
